A KEGG organism pathway
Organism: Alcaligenes ammonioxydans (Prokaryotes > Bacteria > Betaproteobacteria > Alcaligenes)
Projected from a reference pathway through KEGG orthologs, so not all of it need apply to this organism.

[Reaction sequence 1]
Step 1: L-Serine <=> O-Acetyl-L-serine. L-Serine + Acetyl-CoA <=> O-Acetyl-L-serine + CoA (R00586, EC 2.3.1.30). Catalysed by serine O-acetyltransferase: FE795_12015.
Step 2: O-Acetyl-L-serine + Hydrogen sulfide => L-Cysteine. O-Acetyl-L-serine + Hydrogen sulfide <=> L-Cysteine + Acetate (R00897, EC 2.5.1.47). Catalysed by cysteine synthase: cysK (FE795_10015), FE795_11385.

[Reaction sequence 2 (genes listed for only part of it)]
Step 1: L-Aspartate => 4-Phospho-L-aspartate. ATP + L-Aspartate <=> ADP + 4-Phospho-L-aspartate (R00480, EC 2.7.2.4). Catalysed by aspartate kinase: FE795_04600.
Step 2: 4-Phospho-L-aspartate => L-Aspartate 4-semialdehyde. L-Aspartate 4-semialdehyde + Orthophosphate + NADP+ <=> 4-Phospho-L-aspartate + NADPH + H+ (R02291, EC 1.2.1.11). Catalysed by aspartate-semialdehyde dehydrogenase: asd (FE795_10090).
Step 3: L-Aspartate 4-semialdehyde <=> L-Homoserine. L-Homoserine + NAD+ <=> L-Aspartate 4-semialdehyde + NADH + H+ (R01773, EC 1.1.1.3). Catalysed by homoserine dehydrogenase: FE795_05400. Alternatively: L-Homoserine + NADP+ <=> L-Aspartate 4-semialdehyde + NADPH + H+ (R01775, EC 1.1.1.3). Catalysed by homoserine dehydrogenase: FE795_05400.
Step 4: L-Homoserine <=> O-Succinyl-L-homoserine. Succinyl-CoA + L-Homoserine <=> CoA + O-Succinyl-L-homoserine (R01777, EC 2.3.1.46). Catalysed by homoserine O-acetyltransferase/O-succinyltransferase: FE795_01760.
Step 5: O-Succinyl-L-homoserine => L-Cystathionine. Reaction R03260. No gene is listed for this step.
Step 6: From the product of step 3: L-Homoserine => O-Phospho-L-homoserine. Reaction R01771. No gene is listed for this step.
Step 7: O-Phospho-L-homoserine => L-Cystathionine. Reaction R13363. No gene is listed for this step.
Step 8: L-Cystathionine => L-Homocysteine. L-Cystathionine + H2O <=> L-Homocysteine + Ammonia + Pyruvate (R01286, EC 4.4.1.13). Catalysed by cysteine-S-conjugate beta-lyase: metC (FE795_00635), metC (FE795_06625).
Step 9: L-Homocysteine => L-Methionine. 5-Methyltetrahydrofolate + L-Homocysteine <=> Tetrahydrofolate + L-Methionine (R00946, EC 2.1.1.13). Catalysed by 5-methyltetrahydrofolate--homocysteine methyltransferase: metH (FE795_14905). Alternatively: 5-Methyltetrahydropteroyltri-L-glutamate + L-Homocysteine <=> Tetrahydropteroyltri-L-glutamate + L-Methionine (R04405, EC 2.1.1.14). Catalysed by 5-methyltetrahydropteroyltriglutamate--homocysteine methyltransferase: metE (FE795_07275), FE795_07285.

[Reaction sequence 3 (genes listed for only part of it)]
Step 1: L-Methionine => S-Adenosyl-L-methionine. Orthophosphate + Diphosphate + S-Adenosyl-L-methionine <=> ATP + L-Methionine + H2O (R00177, EC 2.5.1.6). Catalysed by S-adenosylmethionine synthetase: FE795_01935.
Step 2: S-Adenosyl-L-methionine => S-Adenosyl-L-homocysteine. S-Adenosyl-L-methionine + DNA cytosine <=> S-Adenosyl-L-homocysteine + 5-Methylcytosine in DNA (R04858, EC 2.1.1.37). Catalysed by DNA (cytosine-5)-methyltransferase 1: FE795_05200.
Step 3: S-Adenosyl-L-homocysteine => L-Homocysteine. S-Adenosyl-L-homocysteine + H2O <=> Adenosine + L-Homocysteine (R00192, EC 3.13.2.1). Catalysed by adenosylhomocysteinase: FE795_01940.
Step 4: L-Serine + L-Homocysteine => L-Cystathionine. Reaction R01290. No gene is listed for this step.

[Further reactions]
- S-Adenosylmethioninamine => 5'-Methylthioadenosine. S-Adenosylmethioninamine + Putrescine <=> 5'-Methylthioadenosine + Spermidine (R01920, EC 2.5.1.16). Catalysed by spermidine synthase: speE (FE795_11450).
- 5'-Methylthioadenosine => 5-Methylthio-D-ribose. 5'-Methylthioadenosine + H2O <=> Adenine + 5-Methylthio-D-ribose (R01401, EC 3.2.2.9). Catalysed by adenosylhomocysteine nucleosidase: FE795_14945.
- 5'-Methylthioadenosine => S-Methyl-5-thio-D-ribose 1-phosphate. 5'-Methylthioadenosine + Orthophosphate <=> Adenine + S-Methyl-5-thio-D-ribose 1-phosphate (R01402, EC 2.4.2.28). Catalysed by purine-nucleoside/S-methyl-5'-thioadenosine phosphorylase / adenosine deaminase: pgeF (FE795_04990).
- 4-Methylthio-2-oxobutanoic acid => L-Methionine. 4-Methylthio-2-oxobutanoic acid + L-Glutamate <=> L-Methionine + 2-Oxoglutarate (R07396, EC 2.6.1.57). Catalysed by aromatic-amino-acid transaminase: FE795_07095, FE795_16435.
- S-Adenosyl-L-homocysteine => S-Ribosyl-L-homocysteine. S-Adenosyl-L-homocysteine + H2O <=> S-Ribosyl-L-homocysteine + Adenine (R00194, EC 3.2.2.9). Catalysed by adenosylhomocysteine nucleosidase: FE795_14945.
- Methanethiol => L-Methionine. O-Acetyl-L-homoserine + Methanethiol <=> L-Methionine + Acetate (R00651, EC 2.5.1.49). Catalysed by O-acetylhomoserine (thiol)-lyase: FE795_10525, FE795_13790.
- L-Homoserine => O-Acetyl-L-homoserine. Acetyl-CoA + L-Homoserine <=> CoA + O-Acetyl-L-homoserine (R01776, EC 2.3.1.31). Catalysed by homoserine O-acetyltransferase/O-succinyltransferase: FE795_01760.
- O-Acetyl-L-homoserine => L-Homocysteine. O-Acetyl-L-homoserine + Hydrogen sulfide <=> L-Homocysteine + Acetate (R01287, EC 2.5.1.49). Catalysed by O-acetylhomoserine (thiol)-lyase: FE795_10525, FE795_13790.
- O-Acetyl-L-homoserine => L-Homocysteine. O-Acetyl-L-homoserine + Thiosulfate + Thioredoxin + H+ <=> L-Homocysteine + Sulfite + Thioredoxin disulfide + Acetate (R02026). Catalysed by O-acetylhomoserine (thiol)-lyase: FE795_10525, FE795_13790.
- 2-Oxobutanoate <=> (S)-2-Aminobutanoate. (S)-2-Aminobutanoate + 2-Oxoglutarate <=> 2-Oxobutanoate + L-Glutamate (R10991, EC 2.6.1.42). Catalysed by branched-chain amino acid aminotransferase: FE795_01530.
- (S)-2-Aminobutanoate => gamma-L-Glutamyl-L-2-aminobutyrate. ATP + L-Glutamate + (S)-2-Aminobutanoate <=> ADP + Orthophosphate + gamma-L-Glutamyl-L-2-aminobutyrate (R10993, EC 6.3.2.2). Catalysed by glutamate---cysteine ligase: FE795_01745.
- gamma-L-Glutamyl-L-2-aminobutyrate => Ophthalmate. ATP + gamma-L-Glutamyl-L-2-aminobutyrate + Glycine <=> ADP + Orthophosphate + Ophthalmate (R10994, EC 6.3.2.3). Catalysed by glutathione synthase: gshB (FE795_07885).
- L-Cysteine <=> Pyruvate. L-Cysteine + H2O <=> Hydrogen sulfide + Pyruvate + Ammonia (R00782, EC 4.4.1.13). Catalysed by cysteine-S-conjugate beta-lyase: metC.
- 3-Sulfino-L-alanine => 3-Sulfinylpyruvate. 3-Sulfino-L-alanine + 2-Oxoglutarate <=> 3-Sulfinylpyruvate + L-Glutamate (R02619, EC 2.6.1.1). Catalysed by aspartate aminotransferase: FE795_00155.
- Mercaptopyruvate => Pyruvate. Mercaptopyruvate + Thioredoxin <=> Hydrogen sulfide + Pyruvate + Thioredoxin disulfide (R03105, EC 2.8.1.2). Catalysed by thiosulfate/3-mercaptopyruvate sulfurtransferase: FE795_05320, FE795_13385.
- L-Cysteine <=> Mercaptopyruvate. L-Cysteine + 2-Oxoglutarate <=> Mercaptopyruvate + Glutamate (R00896, EC 2.6.1.1). Catalysed by aspartate aminotransferase: FE795_00155.
- L-Cysteate <=> 3-Sulfopyruvate. L-Cysteate + 2-Oxoglutarate <=> 3-Sulfopyruvate + L-Glutamate (R02433, EC 2.6.1.1). Catalysed by aspartate aminotransferase: FE795_00155.
- L-Cystine => Thiocysteine. L-Cystine + H2O <=> Pyruvate + Ammonia + Thiocysteine (R02408, EC 4.4.1.13). Catalysed by cysteine-S-conjugate beta-lyase: metC.
- L-Serine => Dehydroalanine. L-Serine <=> Dehydroalanine + H2O (R00590, EC 4.3.1.17). Catalysed by L-serine/L-threonine ammonia-lyase: FE795_17105.
- O-Phospho-L-serine <=> 3-Phosphonooxypyruvate. O-Phospho-L-serine + 2-Oxoglutarate <=> 3-Phosphonooxypyruvate + L-Glutamate (R04173, EC 2.6.1.52). Catalysed by phosphoserine aminotransferase: serC (FE795_11260), serC (FE795_13010).
- 3-Phosphonooxypyruvate <=> 3-Phospho-D-glycerate. 3-Phospho-D-glycerate + NAD+ <=> 3-Phosphonooxypyruvate + NADH + H+ (R01513, EC 1.1.1.95). Catalysed by D-3-phosphoglycerate dehydrogenase / 2-oxoglutarate reductase: serA (FE795_02995).
- O-Phospho-L-serine => L-Cysteine. O-Phospho-L-serine + Hydrogen sulfide <=> L-Cysteine + Orthophosphate (R07274, EC 2.5.1.47). Catalysed by cysteine synthase: cysK, FE795_11385.
- O-Acetyl-L-serine => S-Sulfo-L-cysteine. O-Acetyl-L-serine + Thiosulfate <=> S-Sulfo-L-cysteine + Acetate (R03132, EC 2.5.1.144). Catalysed by S-sulfo-L-cysteine synthase (O-acetyl-L-serine-dependent): cysM (FE795_11200).
- (2R)-3-Sulfolactate <=> 3-Sulfopyruvate. (2R)-3-Sulfolactate + NAD+ <=> 3-Sulfopyruvate + NADH + H+ (R07136, EC 1.1.1.37). Catalysed by malate dehydrogenase: FE795_04850.

[Compounds on the reference map, across all species]
S-Adenosyl-L-methionine; S-Adenosyl-L-homocysteine; Pyruvate; L-Alanine; L-Aspartate; Glutathione; Sulfate; L-Serine; L-Methionine; Sulfite; L-Cysteine; 2-Oxobutanoate; L-Homocysteine; 5'-Methylthioadenosine; 3-Phospho-D-glycerate; L-Homoserine; Hydrogen sulfide; Methanethiol; L-Aspartate 4-semialdehyde; L-Cystine; L-Cysteate; 3-Sulfino-L-alanine; D-Cysteine; Mercaptopyruvate; O-Acetyl-L-serine; O-Phospho-L-serine; O-Acetyl-L-homoserine; O-Phospho-L-homoserine; O-Succinyl-L-homoserine; S-Adenosylmethioninamine; 4-Methylthio-2-oxobutanoic acid; 1-Aminocyclopropane-1-carboxylate; L-Homocystine; Thiocysteine; Dehydroalanine; L-Cystathionine; (S)-2-Aminobutanoate; L-Methionine S-oxide; 4-Phospho-L-aspartate; 5-Methylthio-D-ribose; N-Formylmethionine; 3-Phosphonooxypyruvate; S-Inosyl-L-homocysteine; S-Ribosyl-L-homocysteine; S-Methyl-5-thio-D-ribose 1-phosphate; S-Methyl-5-thio-D-ribulose 1-phosphate; Nicotianamine; Aminoacyl-L-methionine; S-Glutathionyl-L-cysteine; 3-Sulfinylpyruvate; 3-Sulfopyruvate; 3-Mercaptolactate; S-Sulfo-L-cysteine; Ethylene; 3-(Methylthio)propanoate; Sulfur dioxide; 1-Deoxy-D-xylulose 5-phosphate; HSO3-; (S)-3-Sulfolactate; (2R)-3-Sulfolactate; 1,2-Dihydroxy-5-(methylthio)pent-1-en-3-one; 2,3-Diketo-5-methylthiopentyl-1-phosphate; 2-Hydroxy-3-keto-5-methylthiopentenyl-1-phosphate; N-Acyl-L-homoserine lactone; 5'-S-Methyl-5'-thioinosine; gamma-L-Glutamyl-L-2-aminobutyrate; Ophthalmate; S-Methyl-1-thio-D-xylulose 5-phosphate

Name of this pathway: Cysteine and methionine metabolism - Alcaligenes ammonioxydans
KEGG pathway aamm00270
Class: Metabolism > Amino acid metabolism

Cysteine and methionine are sulfur-containing amino acids. Cysteine is synthesized from serine through different pathways in different organism groups. In bacteria and plants, cysteine is converted from serine (via acetylserine) by transfer of hydrogen sulfide. In animals, methionine-derived homocysteine is used as sulfur source and its condensation product with serine (cystathionine) is converted to cysteine. Cysteine is metabolized to pyruvate in multiple routes. Methionine is an essential amino acid, which animals cannot synthesize. In bacteria and plants, methionine is synthesized from aspartate. S-Adenosylmethionine (SAM), synthesized from methionine and ATP, is a methyl group donor in many important transfer reactions including DNA methylation for regulation of gene expression. SAM may also be used to regenerate methionine in the methionine salvage pathway.

[Modules complete in this genome]
- Cysteine biosynthesis, serine => cysteine (M00021)

[Related pathways]
- Glycolysis / Gluconeogenesis; Alanine, aspartate and glutamate metabolism; Glycine, serine and threonine metabolism; Valine, leucine and isoleucine biosynthesis; Taurine and hypotaurine metabolism; Glutathione metabolism; Pyruvate metabolism; Propanoate metabolism; Pantothenate and CoA biosynthesis; Terpenoid backbone biosynthesis; Sulfur metabolism
